CDP-diacylglycerol biosynthesis in Trujillonella endophytica

Class: Phospholipid metabolism. Proteins placed by automatic annotation (unreviewed entries).

Sub-pathway: CDP-diacylglycerol from sn-glycerol 3-phosphate
Step 3 of 3: phosphatidate cytidylyltransferase (EC 2.7.7.41). Genes: SAMN05660991_02181 (A0A1H8TEV9)
  a 1,2-diacyl-sn-glycero-3-phosphate + CTP + H(+) = a CDP-1,2-diacyl-sn-glycerol + diphosphate [RHEA:16229]
